MapMan bin: Protein biosynthesis > organelle machinery > mitochondrial ribosome > small ribosomal subunit proteome > component mtRPS10
Species: Actinidia chinensis
Database: MapMan bin assignment (PLAZA 5.0)
Identifier: 17.7.1.2.8
Parent bin: Protein biosynthesis > organelle machinery > mitochondrial ribosome > small ribosomal subunit proteome

Genes assigned to this bin (1):
- Actinidia29350
